Organism: Chlamydomonas reinhardtii
Source: MapMan bin assignment (PLAZA 5.0)

Typical 2-Cys (3):
- CHLRE_17g743897v5 (uncharacterized protein)
- CHLRE_02g114600v5 (uncharacterized protein)
- CHLRE_06g257601v5 (uncharacterized protein)

Atypical 2-Cys (1):
CHLRE_10g422300v5

Type-2 (3):
- CHLRE_01g014350v5 (uncharacterized protein)
- CHLRE_02g080900v5 (uncharacterized protein)
- CHLRE_10g449550v5 (uncharacterized protein)

MapMan bin: Redox homeostasis > thiol-based redox regulation > peroxiredoxin activities
Identifier: 10.4.2
Parent bin: Redox homeostasis > thiol-based redox regulation
Child terms with annotated genes: Redox homeostasis > thiol-based redox regulation > peroxiredoxin activities > typical 2-Cys peroxiredoxin (2-CysPrx) (3); Redox homeostasis > thiol-based redox regulation > peroxiredoxin activities > atypical 2-Cys peroxiredoxin (PrxQ) (1); Redox homeostasis > thiol-based redox regulation > peroxiredoxin activities > type-2 peroxiredoxin (PrxII) (3)
